Organism: Clostridium sartagoforme AAU1. Proteins placed by automatic annotation (unreviewed entries).

Sub-pathway: L-valine from pyruvate
Step 1 of 4: acetolactate synthase (EC 2.2.1.6). Genes: A500_01600 (R9CFH5), A500_01570 (R9CLI7)
  2 pyruvate + H(+) = (2S)-2-acetolactate + CO2 [RHEA:25249]
Step 2 of 4: ketol-acid reductoisomerase (NADP(+)) (EC 1.1.1.86); ketol-acid reductoisomerase [NAD(P)(+)] (EC 1.1.1.383). Genes: ilvC (A500_01565, R9CG82)
  (2R)-2,3-dihydroxy-3-methylbutanoate + NADP(+) = (2S)-2-acetolactate + NADPH + H(+) [RHEA:22068]
  (2R,3R)-2,3-dihydroxy-3-methylpentanoate + NADP(+) = (S)-2-ethyl-2-hydroxy-3-oxobutanoate + NADPH + H(+) [RHEA:13493]
Step 3 of 4: dihydroxy-acid dehydratase (EC 4.2.1.9). Genes: ilvD (A500_01575, R9CFH0)
  (2R)-2,3-dihydroxy-3-methylbutanoate = 3-methyl-2-oxobutanoate + H2O [RHEA:24809]
  (2R,3R)-2,3-dihydroxy-3-methylpentanoate = (S)-3-methyl-2-oxopentanoate + H2O [RHEA:27694]
Step 4 of 4: branched-chain-amino-acid transaminase (EC 2.6.1.42). Genes: A500_15155 (R9C0Z7)
  L-valine + 2-oxoglutarate = 3-methyl-2-oxobutanoate + L-glutamate [RHEA:24813]
  L-leucine + 2-oxoglutarate = 4-methyl-2-oxopentanoate + L-glutamate [RHEA:18321]
  L-isoleucine + 2-oxoglutarate = (S)-3-methyl-2-oxopentanoate + L-glutamate [RHEA:24801]

Pathway: L-valine biosynthesis (amino-acid biosynthesis) in Clostridium sartagoforme AAU1.
